Organism: Pelagimonas varians. Proteins placed by automatic annotation (unreviewed entries).

Sub-pathway: (S)-tetrahydrodipicolinate from L-aspartate
Step 1 of 4: aspartate kinase (EC 2.7.2.4). Genes: ask (PEV8663_04275, A0A238L5N9)
  L-aspartate + ATP = 4-phospho-L-aspartate + ADP [RHEA:23776]
Step 2 of 4: aspartate-semialdehyde dehydrogenase (EC 1.2.1.11). Genes: asd2 (PEV8663_01823, A0A238KCC2)
  L-aspartate 4-semialdehyde + phosphate + NADP(+) = 4-phospho-L-aspartate + NADPH + H(+) [RHEA:24284]
Step 3 of 4: 4-hydroxy-tetrahydrodipicolinate synthase (EC 4.3.3.7). Genes: dapA_1 (PEV8663_01076, A0A238K3E3)
  L-aspartate 4-semialdehyde + pyruvate = (2S,4S)-4-hydroxy-2,3,4,5-tetrahydrodipicolinate + H2O + H(+) [RHEA:34171]
Step 4 of 4: 4-hydroxy-tetrahydrodipicolinate reductase (EC 1.17.1.8). Genes: dapB (PEV8663_01085, A0A238K674)
  (S)-2,3,4,5-tetrahydrodipicolinate + NADP(+) + H2O = (2S,4S)-4-hydroxy-2,3,4,5-tetrahydrodipicolinate + NADPH + H(+) [RHEA:35331]
  (S)-2,3,4,5-tetrahydrodipicolinate + NAD(+) + H2O = (2S,4S)-4-hydroxy-2,3,4,5-tetrahydrodipicolinate + NADH + H(+) [RHEA:35323]

Sub-pathway: LL-2,6-diaminopimelate from (S)-tetrahydrodipicolinate (succinylase route)
Step 1 of 3: 2,3,4,5-tetrahydropyridine-2,6-dicarboxylate N-succinyltransferase (EC 2.3.1.117). Genes: dapD (PEV8663_01820, A0A238K9U3)
  (S)-2,3,4,5-tetrahydrodipicolinate + succinyl-CoA + H2O = (S)-2-succinylamino-6-oxoheptanedioate + CoA [RHEA:17325]
Step 3 of 3: succinyl-diaminopimelate desuccinylase (EC 3.5.1.18). Genes: dapE_2 (PEV8663_01817, A0A238KB48)
  N-succinyl-(2S,6S)-2,6-diaminopimelate + H2O = (2S,6S)-2,6-diaminopimelate + succinate [RHEA:22608]

Sub-pathway: DL-2,6-diaminopimelate from LL-2,6-diaminopimelate
Step 1 of 1: diaminopimelate epimerase (EC 5.1.1.7). Genes: dapF (PEV8663_01909, A0A238KAL1)
  (2S,6S)-2,6-diaminopimelate = meso-2,6-diaminopimelate [RHEA:15393]

Sub-pathway: L-lysine from DL-2,6-diaminopimelate
Step 1 of 1: diaminopimelate decarboxylase (EC 4.1.1.20). Genes: lysA (PEV8663_02480, A0A238KJA3)
  meso-2,6-diaminopimelate + H(+) = L-lysine + CO2 [RHEA:15101]

Pathway: L-lysine biosynthesis via DAP pathway (amino-acid biosynthesis) in Pelagimonas varians.
